Teichoic acid biosynthesis in Liquorilactobacillus hordei DSM 19519

Class: Cell wall biogenesis. Proteins placed by automatic annotation (unreviewed entries).

Member: N-acetylglucosaminyldiphosphoundecaprenol N-acetyl-beta-D-mannosaminyltransferase (EC 2.4.1.187). Genes: FC92_GL001939 (A0A0R1M6X6)
  UDP-N-acetyl-alpha-D-mannosamine + N-acetyl-alpha-D-glucosaminyl-di-trans,octa-cis-undecaprenyl diphosphate = N-acetyl-beta-D-mannosaminyl-(1->4)-N-acetyl-alpha-D-glucosaminyl di-trans,octa-cis-undecaprenyl diphosphate + UDP + H(+) [RHEA:16053]
